Organism: Syntrophobotulus glycolicus DSM 8271, genome GCF_000190635.1 (Clostridia); 4 of 12 orthologous groups of one pathway present.

- CpaB, Flp/Tad pilus assembly protein CpaB/RcpC (COG3745): SGLY_RS00340 (WP_013623311.1, 274 aa)
- CpaF, Flp/Tad pilus assembly ATPase CpaF/TadA (COG4962): SGLY_RS00330 (WP_227020640.1, 465 aa)
- TadB, Flp/Tad pilus assembly platform protein TadB (COG4965): SGLY_RS00325 (WP_013623308.1, 309 aa)
- TadC, Flp/Tad pilus assembly platform protein TadC (COG2064): SGLY_RS00320 (WP_013623307.1, 290 aa)
Not found in this genome: CpaA (COG4960), CpaC (COG4964), CpaE (COG4963), Flp (COG3847), RcpB (COG6008), TadD (COG5010), TadE (COG4961), TadF (COG6007)

Pathway or system: Flp/Tad pili.
